Organism: Pan troglodytes

Receptors in cell-cell communication lists:
- PLXNB3: listed by ConnectomeDB2025; inferred from the human pair; PMID 38628398
- PLXND1: listed by ConnectomeDB2025; inferred from the human pair; PMID 15550623, 20664171

Ligand: SEMA3E